One subsystem of EMBL GEMs Carnobacterium inhibens subsp gilichinskyi WN1359, a genome-scale metabolic model of Carnobacterium inhibens subsp gilichinskyi WN1359: 6 reactions and 6 genes.
The model file names no subsystems; reactions are grouped by the subsystem or pathway that their identifiers have in BiGG, VMH, KEGG or MetaCyc, so a group may be only a fragment of its pathway.

- H2O + Cellobiose -> 2 D-Glucose in the cytosol. Beta-glucosidase (EC 3.2.1.74), encoded by WP_081701960.1.
- ATP + H2O + Cellobiose -> ADP + D-Glucose 6-phosphate + D-Glucose + H+ in the cytosol. Beta-glucoside kinase, encoded by WP_007725110.1.
- H2O + Alpha,alpha'-Trehalose 6-phosphate -> D-Fructose + D-Glucose 6-phosphate in the cytosol. Beta-fructofuranosidase, encoded by WP_023179125.1.
- H2O + Maltose 6'-phosphate -> D-Glucose 6-phosphate + D-Glucose in the cytosol. Maltose 6  phosphate glucosidase (EC 3.2.1.122), encoded by WP_023179125.1.
- H2O + Maltose -> 2 D-Glucose in the cytosol. Alpha glucosidase (EC 3.2.1.20), encoded by WP_023178209.1 or WP_023178228.1.
- Maltose + Phosphate -> D-Glucose + Beta D Glucose 1 phosphate in the cytosol. Maltose phosphorylase (EC 2.4.1.8), encoded by WP_023177936.1.

Genes: WP_081701960.1, WP_007725110.1, WP_023179125.1, WP_023178209.1, WP_023178228.1, WP_023177936.1

Subsystem: Starch and sucrose metabolism